A KEGG organism pathway
Organism: Ferroplasma acidarmanus (Prokaryotes > Archaea > Thermoplasmatota > Ferroplasma)
Projected from a reference pathway through KEGG orthologs, so not all of it need apply to this organism.

Genes:
FACI_IFERC01G0241: endonuclease III [K10773; EC 3.2.2.-, 4.2.99.18]
FACI_IFERC01G0023: T/G-specific DNA glycosylase [K03575; EC 3.2.2.31]
FACI_IFERC01G1454: hypothetical protein [K04802]
FACI_IFERC01G1579: hypothetical protein [K04799; EC 3.1.-.-]
FACI_IFERC01G0610: hypothetical protein [K10747; EC 6.5.1.1, 6.5.1.6, 6.5.1.7]
FACI_IFERC01G0318: uracil-DNA glycosylase [K21929; EC 3.2.2.27]
FACI_IFERC01G0340: DNA polymerase [K21929; EC 3.2.2.27]
FACI_IFERC01G1010: hypothetical protein [K01142; EC 3.1.11.2]
FACI_IFERC01G0382: endonuclease IV [K01151; EC 3.1.21.2]
FACI_IFERC01G1102: hypothetical protein [K01151; EC 3.1.21.2]
FACI_IFERC01G1232: hypothetical protein [K07462; EC 3.1.-.-]

This pathway is Base excision repair - Ferroplasma acidarmanus.
KEGG pathway fac03410
Class: Genetic Information Processing > Replication and repair
